# RNA processing > messenger ribonucleoparticle (mRNP) export > TREX/THO mRNP trafficking complex > mRNA export adaptor activities

Organism: Zoysia japonica ssp. nagirizaki
Source: MapMan bin assignment (PLAZA 5.0)

RNA processing > messenger ribonucleoparticle (mRNP) export > TREX/THO mRNP trafficking complex > mRNA export adaptor activities > mRNA-binding adaptor (ALY/Tho4) (4):
Zjn_sc00030.1.g00590.1.sm.mkhc Zjn_sc00002.1.g06140.1.sm.mkhc Zjn_sc00003.1.g04660.1.am.mkhc Zjn_sc00091.1.g01080.1.sm.mkhc

RNA processing > messenger ribonucleoparticle (mRNP) export > TREX/THO mRNP trafficking complex > mRNA export adaptor activities > UAP56-associated factor (UIEF) (2):
- Zjn_sc00154.1.g00300.1.am.mkhc
- Zjn_sc00134.1.g00190.1.am.mkhc

Identifier: 16.10.1.2
Parent bin: RNA processing > messenger ribonucleoparticle (mRNP) export > TREX/THO mRNP trafficking complex
Child terms with annotated genes: RNA processing > messenger ribonucleoparticle (mRNP) export > TREX/THO mRNP trafficking complex > mRNA export adaptor activities > mRNA-binding adaptor (ALY/Tho4) (4); RNA processing > messenger ribonucleoparticle (mRNP) export > TREX/THO mRNP trafficking complex > mRNA export adaptor activities > UAP56-associated factor (UIEF) (2)
